7-cyano-7-deazaguanine biosynthesis in Ectothiorhodospira marina

Class: Purine metabolism. Proteins placed by automatic annotation (unreviewed entries).

Member: 6-carboxytetrahydropterin synthase (EC 4.1.2.50). Genes: SAMN05444515_11225 (A0A1H7NMM7), SAMN05444515_11818 (A0A1H7QLG9)
  7,8-dihydroneopterin 3'-triphosphate + H2O = 6-carboxy-5,6,7,8-tetrahydropterin + triphosphate + acetaldehyde + 2 H(+) [RHEA:27966]
Member: 7-carboxy-7-deazaguanine synthase (EC 4.3.99.3). Genes: queE (SAMN05444515_102177, A0A1H7HKS7)
  6-carboxy-5,6,7,8-tetrahydropterin + H(+) = 7-carboxy-7-carbaguanine + NH4(+) [RHEA:27974]
Member: 7-cyano-7-deazaguanine synthase (EC 6.3.4.20). Genes: queC (SAMN05444515_102178, A0A1H7HKW5)
  7-carboxy-7-carbaguanine + NH4(+) + 2 ATP = 7-cyano-7-carbaguanine + 2 AMP + 2 diphosphate + 2 H(+) [RHEA:27982]
